One subsystem of EMBL GEMs Streptomyces niveus SCSIO 3406, a genome-scale metabolic model of Streptomyces niveus SCSIO 3406: 13 reactions and 7 genes.
The model file names no subsystems; reactions are grouped by the subsystem or pathway that their identifiers have in BiGG, VMH, KEGG or MetaCyc, so a group may be only a fragment of its pathway.

- 3 H+ + (S)-Methylmalonyl-CoA + 2 Nicotinamide adenine dinucleotide phosphate - reduced + Arachidic acid → CO2 + Coenzyme A + H2O + 2 Nicotinamide adenine dinucleotide phosphate + Methyl behenic acid in the cytosol. FASm220, encoded by WP_078077577.1.
- 3 H+ + (S)-Methylmalonyl-CoA + 2 Nicotinamide adenine dinucleotide phosphate - reduced + Methyl behenic acid → CO2 + Coenzyme A + H2O + 2 Nicotinamide adenine dinucleotide phosphate + Dimethyl lignoceric acid in the cytosol. FASm240, encoded by WP_078077577.1.
- 3 H+ + (S)-Methylmalonyl-CoA + 2 Nicotinamide adenine dinucleotide phosphate - reduced + Dimethyl lignoceric acid → CO2 + Coenzyme A + H2O + 2 Nicotinamide adenine dinucleotide phosphate + Tri-methyl hexacosanoate in the cytosol. FASm260, encoded by WP_078077577.1.
- 3 H+ + (S)-Methylmalonyl-CoA + 2 Nicotinamide adenine dinucleotide phosphate - reduced + Tri-methyl hexacosanoate → CO2 + Coenzyme A + H2O + 2 Nicotinamide adenine dinucleotide phosphate + Tetra-methyl octacosanoate in the cytosol. FASm280, encoded by WP_078077577.1.
- 2 H+ + 2 Tetra-methyl octacosanoate + Phthiocerol A → 2 H2O + Phthiocerol dimycocerosate A (Mtb) in the cytosol. PDIMAS, encoded by WP_078078459.1.
- 5 L Glutamyl L alanine → L-Alanine + 5-Oxoproline in the cytosol. GGLUCT2, no gene assigned.
- Acyl carrier protein + Arachidyl coenzyme A ⇌ Coenzyme A + Eicosanoyl-ACP (n-C20:0) in the cytosol. ARACHTA, no gene assigned.
- 14 H+ + 2 Malonyl-CoA + 2 (S)-Methylmalonyl-CoA + 10 Nicotinamide adenine dinucleotide phosphate - reduced + Eicosanoyl-ACP (n-C20:0) → 2 CO2 + 4 Coenzyme A + 5 H2O + 10 Nicotinamide adenine dinucleotide phosphate + Phthiocerol precursor bound ACP in the cytosol. PREPTHS, encoded by WP_078073404.1 and WP_078073416.1 and WP_078077577.1 and WP_078078219.1.
- H2O + Phthiocerol precursor bound ACP → Acyl carrier protein + H+ + Phthiocerol precursor in the cytosol. PREPHACPH, encoded by WP_078078227.1.
- Acyl carrier protein + Phthiocerol precursor bound coenzyme A ⇌ Coenzyme A + Phthiocerol precursor bound ACP in the cytosol. PREPTTA, no gene assigned.
- ATP + Coenzyme A + Phthiocerol precursor → AMP + Diphosphate + Phthiocerol precursor bound coenzyme A in the cytosol. FACOALPREPH, encoded by WP_078077573.1.
- H+ + Phthiocerol precursor → CO2 + Phthiodolone in the cytosol. PHTHDLS, no gene assigned.
- S-Adenosyl-L-methionine + Nicotinamide adenine dinucleotide phosphate - reduced + Phthiodolone → S-Adenosyl-L-homocysteine + Nicotinamide adenine dinucleotide phosphate + Phthiocerol A in the cytosol. PHTHS, no gene assigned.

Genes: WP_078077573.1, WP_078077577.1, WP_078078459.1, WP_078078227.1, WP_078073404.1, WP_078073416.1, WP_078078219.1

Subsystem: Membrane Metabolism